chorismate biosynthesis from 3-dehydroquinate

Organism: Fragaria vesca subsp. Vesca
Source: Fvesca_vescaCyc enzyme list, placed on PMN pathways by enzyme name (computationally predicted pathway/genome database)

Identifier: PWY-6163
Pathway class: Chorismate Biosynthesis
Part of: chorismate biosynthesis I
Linked pathways: 3-dehydroquinate -> 3-dehydroquinate biosynthesis I
Evidence in the reference record: experimental

Summary (from the reference record of this pathway):
Background In this pathway chorismate is synthesized from 3-dehydroquinate. The pathway is found in prokaryotes (both bacteria and archaea) and several eukaryotes, including ascomycete fungi, apicomplexans, plants and algae [PMID 16963634]. However, it's starting point, 3-dehydroquinate, can be synthesized in different routes. In most microorganisms it is synthesized from D-erythrose 4-phosphate (see 3-dehydroquinate biosynthesis I), but the methanogens of the Euryarchaeota phylum utilize an alternative route [PMID 15182204] (see 3-dehydroquinate biosynthesis II (archaea)). Chorismate is an intermediate in the synthesis of the three aromatic amino acids: L-phenylalanine, L-tyrosine and L-tryptophan. These amino acids serve as substrates in other pathways for secondary metabolites such as alkaloids, flavonoids, lignin, coumarin, indole derivatives and other phenolic compounds [PMID 22296303]. Shikimate is an important intermediate in the chorismate biosynthetic pathway. It was first isolated from Japanese star anise. Shikimate is used for the production of some antiviral drugs used to halt the spread of the flu virus, but as a biosynthetic intermediate, it is usually not found in high concentrations in organisms. Shikimate can be easily harvested from the needles of several species of pine trees, and biosynthetic pathways in Escherichia coli have been enhanced to obtain sufficient amounts of the metabolite for commercial use. About this Pathway 3-deoxy-d-arabino-heptulosonate 7-phosphate synthase (DAHP synthase) catalyzes the condensation of phosphoenolpyruvate and D-erythrose 4-phosphate to form 3-deoxy-D-arabino-heptulosonate 7-phosphate (DAHP). It is a crucial enzyme that controls flux through the chorismate pathway in plants [PMID 22296303]. Three different isoforms of the enzyme encoded by aroF, aroG and aroH are expressed in Escherichia coli and these enzymes are subject to feedback inhibition by the aromatic amino acids produced [PMID 4884590]. 3-dehydroquinate synthase catalyzes the transformation of DAHP to 3-dehydroquinate (DHQ). While this reaction requires NAD as a cofactor, there is no net use of NAD as the reaction regenerates it. 3-dehydroquinate dehydratase hydrolyzes DHQ to 3-dehydroshikimate which is subsequently reduced to shikimate by shikimate dehydrogenase. Shikimate kinase catalyzes the fifth reaction in chorismate biosynthesis. The kinase forms a complex with the bifunctional DAHP synthase-chorismate mutase enzyme. The complex may serve as a regulatory unit [PMID 170268]. 5-enolpyruvoylshikimate-3-phosphate synthase catalyzes the penultimate step in chorismate biosynthesis. The synthase is activated by ammonium ions and exhibits allosteric behavior. Glyphosate (N-phosphonomethyl glycine) acts as a competitive inhibitor with respect to PEP and as a partial uncompetitive inhibitor with respect to shikimate 3-P [PMID 3111378, 7744055, 7589547]. Chorismate synthase acts in the shikimate pathway. It catalyses the conversion of 5-enolpyruvylshikimate 3-phosphate into chorismate, the key branch-point intermediate in aromatic biosynthesis.

Reactions in order:
1. 3-dehydroquinate => H2O + 3-dehydroshikimate (EC 4.2.1.10; 3-DEHYDROQUINATE-DEHYDRATASE-RXN)
   enzyme: 3-dehydroquinate dehydratase, encoded by FvH4_6g04670, FvH4_1g23213
2. H+ + 3-dehydroshikimate + NADPH => shikimate + NADP+ (EC 1.1.1.25; SHIKIMATE-5-DEHYDROGENASE-RXN)
   enzyme: shikimate dehydrogenase, encoded by FvH4_6g04470, FvH4_6g04570, FvH4_6g04660, FvH4_6g04670, FvH4_1g23213, FvH4_1g23232
3. shikimate + ATP => H+ + shikimate 3-phosphate + ADP (EC 2.7.1.71; SHIKIMATE-KINASE-RXN)
   no enzyme is linked to this step in the database
4. shikimate 3-phosphate + phosphoenolpyruvate => 5-enolpyruvoyl-shikimate 3-phosphate + phosphate (EC 2.5.1.19; 2.5.1.19-RXN)
   enzyme: 3-phosphoshikimate 1-carboxyvinyltransferase, encoded by FvH4_7g11530
5. 5-enolpyruvoyl-shikimate 3-phosphate => phosphate + chorismate (EC 4.2.3.5; CHORISMATE-SYNTHASE-RXN)
   enzyme: chorismate synthase, encoded by FvH4_3g10410, FvH4_7g19670

Genes (9): FvH4_6g04670, FvH4_1g23213, FvH4_6g04470, FvH4_6g04570, FvH4_6g04660, FvH4_1g23232, FvH4_7g11530, FvH4_3g10410, FvH4_7g19670
